Pathway: Glycerolipid metabolism - Bifidobacterium coryneforme
KEGG pathway bcor00561
Organism: Bifidobacterium coryneforme (Prokaryotes > Bacteria > Actinomycetota > Bifidobacterium)
Genes are placed on KEGG's reference pathway by orthology. The organism may not use every step.
Class: Metabolism > Lipid metabolism

Reactions:
- 1-Acyl-sn-glycerol 3-phosphate => Phosphatidate. Phosphatidate + CoA <=> 1-Acyl-sn-glycerol 3-phosphate + Acyl-CoA (R02241, EC 2.3.1.51). Catalysed by 1-acyl-sn-glycerol-3-phosphate acyltransferase: BCOR_0542.
- sn-Glycerol 3-phosphate => Glycerol. sn-Glycerol 3-phosphate + H2O <=> Glycerol + Orthophosphate (R00841, EC 3.1.3.21). Catalysed by glycerol-1-phosphatase: BCOR_0880.
- Digalactosyl-diacylglycerol => 1,2-Diacyl-3-beta-D-galactosyl-sn-glycerol. Digalactosyl-diacylglycerol + H2O <=> 1,2-Diacyl-3-beta-D-galactosyl-sn-glycerol + D-Galactose (R04470, EC 3.2.1.22). Catalysed by alpha-galactosidase: BCOR_0125, BCOR_0138.
- Glycerol <=> Glycerone. Glycerol + NAD+ <=> Glycerone + NADH + H+ (R01034, EC 1.1.1.6). Catalysed by glycerol dehydrogenase: BCOR_0596.
